Complex: Predicted complex S100A5-TNFRSF6B
Organism: Homo sapiens
Complex Portal accession: CPX-21414

Components:
- TNFRSF6B (Tumor necrosis factor receptor superfamily member 6B, UniProt O95407)
- S100A5 (Protein S100-A5, UniProt P33763)

hu.MAP: huMAP3_11685.1
Evidence: machine learning method evidence used in automatic assertion (ECO:0008004)